One subsystem of EMBL GEMs Streptomyces megasporus NRRL B 16372, a genome-scale metabolic model of Streptomyces megasporus NRRL B 16372: 13 reactions and 21 genes.
The model file names no subsystems; reactions are grouped by the subsystem or pathway that their identifiers have in BiGG, VMH, KEGG or MetaCyc, so a group may be only a fragment of its pathway.

1. Aspartate kinase, EC 2.7.2.4
   L-Aspartate + ATP ⇌ 4-Phospho-L-aspartate + ADP  (cytosol)
   Genes: WP_031508579.1

2. Aspartate-semialdehyde dehydrogenase, EC 1.2.1.11
   L-Aspartate 4-semialdehyde + NADP+ + Phosphate ⇌ 4-Phospho-L-aspartate + H+ + NADPH  (cytosol)
   Genes: WP_031508577.1 or WP_031511142.1

3. L-allo-threonine dehydrogenase, EC 1.1.1.381
   L-Allo-threonine + NADP+ ⇌ L-2-Amino-3-oxobutanoate + H+ + NADPH  (cytosol)
   Genes: WP_031510306.1 or WP_031511298.1

4. Homoserine dehydrogenase (NADPH), EC 1.1.1.3
   L-Homoserine + NADP+ ⇌ L-Aspartate 4-semialdehyde + H+ + NADPH  (cytosol)
   Genes: WP_031505889.1

5. Dihydrodipicolinate synthase
   L-Aspartate 4-semialdehyde + Pyruvate → 2,3-Dihydrodipicolinate + H+ + 2 H2O  (cytosol)
   Genes: WP_031508399.1

6. Dihydrodipicolinate reductase (NADPH), EC 1.3.1.26
   2,3-Dihydrodipicolinate + H+ + NADPH → NADP+ + 2,3,4,5-Tetrahydrodipicolinate  (cytosol)
   Genes: WP_031508391.1

7. Tetrahydrodipicolinate succinylase, EC 2.3.1.117
   H2O + Succinyl-CoA + 2,3,4,5-Tetrahydrodipicolinate → CoA + N-Succinyl-2-L-amino-6-oxoheptanedioate  (cytosol)
   Genes: WP_031506820.1

8. Succinyldiaminopimelate transaminase, EC 2.6.1.17
   2-Oxoglutarate + N-Succinyl-LL-2,6-diaminoheptanedioate ⇌ L-Glutamate + N-Succinyl-2-L-amino-6-oxoheptanedioate  (cytosol)
   Genes: WP_031506097.1 or WP_031509962.1

9. Homoserine kinase, EC 2.7.1.39
   ATP + L-Homoserine → ADP + H+ + O-Phospho-L-homoserine  (cytosol)
   Genes: WP_031505885.1 or WP_031509457.1

10. Threonine synthase, EC 4.2.3.1
   H2O + O-Phospho-L-homoserine → Phosphate + L-Threonine  (cytosol)
   Genes: WP_031505887.1 or WP_031509473.1

11. Succinyl-diaminopimelate desuccinylase, EC 3.5.1.18
   H2O + N-Succinyl-LL-2,6-diaminoheptanedioate → LL-2,6-Diaminoheptanedioate + Succinate  (cytosol)
   Genes: WP_031509828.1 or WP_078591482.1

12. Diaminopimelate epimerase, EC 5.1.1.7
   LL-2,6-Diaminoheptanedioate ⇌ Meso-2,6-Diaminoheptanedioate  (cytosol)
   Genes: WP_051717514.1

13. Diaminopimelate decarboxylase, EC 4.1.1.20
   Meso-2,6-Diaminoheptanedioate + H+ → CO2 + L-Lysine  (cytosol)
   Genes: WP_031505890.1 or WP_031509054.1 or WP_078591907.1

Subsystem: Threonine and Lysine Metabolism